# Sphingolipid metabolism - Simiduia agarivorans
KEGG pathway saga00600
Organism: Simiduia agarivorans (Prokaryotes > Bacteria > other Gammaproteobacteria > Simiduia)
Genes are placed on KEGG's reference pathway by orthology. The organism may not use every step.
Class: Metabolism > Lipid metabolism

Reactions:
* Sphingosine 1-phosphate => Ethanolamine phosphate. Sphingosine 1-phosphate <=> Ethanolamine phosphate + Hexadecenal (R06516, EC 4.1.2.27). Catalysed by sphinganine-1-phosphate aldolase: M5M_15855.
* Sphinganine 1-phosphate => Ethanolamine phosphate. Sphinganine 1-phosphate <=> Ethanolamine phosphate + Hexadecanal (R02464, EC 4.1.2.27). Catalysed by sphinganine-1-phosphate aldolase: M5M_15855.
* Sulfatide => Galactosylceramide. Sulfatide + H2O <=> Galactosylceramide + Sulfate (R04856, EC 3.1.6.1). Catalysed by arylsulfatase: M5M_15605.
* Lactosylceramide => Glucosylceramide. Lactosylceramide + H2O <=> Glucosylceramide + D-Galactose (R03355, EC 3.2.1.23). Catalysed by beta-galactosidase: M5M_08065.
* Gangliotriaosylceramide-II3 sulfate => Lactosylceramide sulfate. Gangliotriaosylceramide-II3 sulfate + H2O <=> Lactosylceramide sulfate + N-Acetyl-D-galactosamine (R12963, EC 3.2.1.52). Catalysed by hexosaminidase: M5M_04355.
* Globoside => alpha-D-Galactosyl-(1->4)-beta-D-galactosyl-(1->4)-beta-D-glucosyl-(1<->1)-ceramide. alpha-D-Galactosyl-(1->4)-beta-D-galactosyl-(1->4)-beta-D-glucosyl-(1<->1)-ceramide + N-Acetyl-D-galactosamine <=> Globoside + H2O (R04184, EC 3.2.1.52). Catalysed by hexosaminidase: M5M_04355.
* N-Acetyl-D-galactosaminyl-(N-acetylneuraminyl)-D-galactosyl-D-glucosylceramide => GM3. N-Acetyl-D-galactosaminyl-(N-acetylneuraminyl)-D-galactosyl-D-glucosylceramide + H2O <=> GM3 + N-Acetyl-D-galactosamine (R04586, EC 3.2.1.52). Catalysed by hexosaminidase: M5M_04355.
* GA2 => Lactosylceramide. GA2 + H2O <=> Lactosylceramide + N-Acetyl-D-galactosamine (R03492, EC 3.2.1.52). Catalysed by hexosaminidase: M5M_04355.
